FMN biosynthesis in Nocardioides perillae

Class: Cofactor biosynthesis. Proteins placed by automatic annotation (unreviewed entries).

Sub-pathway: FMN from riboflavin (ATP route)
Step 1 of 1: riboflavin kinase (EC 2.7.1.26); FAD synthase (EC 2.7.7.2). Genes: BJ989_002650 (A0A7Y9RTI8)
  riboflavin + ATP = FMN + ADP + H(+) [RHEA:14357]
  FMN + ATP + H(+) = FAD + diphosphate [RHEA:17237]
